Gemmobacter-aquarius (paromita98/RECONSTRUCTION-OF-GENOME-SCALE-METABOLIC-MODEL): glutathione-glutaredoxin redox reactions
Organism: Paragemmobacter aquarius
3 reactions.

1. Glutathione:protein-disulfide oxidoreductase, EC 1.8.4.2
   2 GSH + Insulin <=> Oxidized glutathione + Insulin dithiol  (cytosol)

2. Glutathione:protein-disulfide oxidoreductase, EC 1.8.4.2
   Oxidized glutathione + Protein dithiol <=> 2 GSH + Protein disulfide  (cytosol)

3. glutaredoxin reductase, EC 1.8.4.2
   2 GSH + glutaredoxin (oxidized) <=> Oxidized glutathione + glutaredoxin (reduced)  (cytosol)